Pathway: Sulfur metabolism - Pyrobaculum calidifontis
KEGG pathway pcl00920
Organism: Pyrobaculum calidifontis (Prokaryotes > Archaea > Thermoproteota > Pyrobaculum)
Derived from the reference map by orthology, which does not show that the pathway is active here.
Class: Metabolism > Energy metabolism

[Dissimilatory sulfate reduction, sulfate => H2S (module M00596, partly present)]
1. Sulfate <=> Adenylyl sulfate. ATP + Sulfate <=> Diphosphate + Adenylyl sulfate (R00529, EC 2.7.7.4). Catalysed by sulfate adenylyltransferase: Pcal_1424.
2. Adenylyl sulfate <=> Sulfite. AMP + Sulfite + FAD <=> Adenylyl sulfate + FADH2 (R08553, EC 1.8.99.2). Catalysed by adenylylsulfate reductase, subunit A: Pcal_1428; adenylylsulfate reductase, subunit B: Pcal_1429.
3. Sulfite <=> Protein-trisulfide. Protein-trisulfide + NAD+ + 3 H2O <=> Protein dithiol + Sulfite + NADH + H+ (R00861, EC 1.8.1.22). Catalysed by dissimilatory sulfite reductase alpha subunit: Pcal_1457, Pcal_1446; dissimilatory sulfite reductase beta subunit: Pcal_1445, Pcal_1456.
4. Protein-trisulfide <=> Hydrogen sulfide. Hydrogen sulfide + Protein dithiol + 2 p-Benzoquinone <=> Protein-trisulfide + 2 Hydroquinone (R13227, EC 1.8.5.10). Catalysed by [DsrC]-trisulfide reductase subunit M: Pcal_1436; [DsrC]-trisulfide reductase subunit K: Pcal_1439.

[Further reactions]
* 3'-Phosphoadenylyl sulfate => Sulfite. Thioredoxin + 3'-Phosphoadenylyl sulfate <=> Thioredoxin disulfide + Sulfite + Adenosine 3',5'-bisphosphate (R02021, EC 1.8.4.8). Catalysed by phosphoadenosine phosphosulfate reductase: Pcal_1596.
* O-Succinyl-L-homoserine + Hydrogen sulfide => Succinate + L-Homocysteine. O-Succinyl-L-homoserine + Hydrogen sulfide <=> L-Homocysteine + Succinate (R01288, EC 2.5.1.48). Catalysed by cystathionine gamma-synthase: Pcal_0316.
* Hydrogen sulfide => Polysulfide. n Hydrogen sulfide + n Quinone <=> Polysulfide + n Hydroquinone (R10152, EC 1.8.5.4). Catalysed by sulfide:quinone oxidoreductase: Pcal_1438, Pcal_1453, Pcal_0849, Pcal_1473, Pcal_1323.
* Thiosulfate => Sulfite. Thiosulfate + Cyanide ion <=> Sulfite + Thiocyanate (R01931, EC 2.8.1.1). Catalysed by thiosulfate/3-mercaptopyruvate sulfurtransferase: Pcal_1409.
* Trithionate + HO- + NAD+ + 2 H2O <=> 3 HSO3- + NADH + H+ (R00295, EC 1.8.1.22). Catalysed by dissimilatory sulfite reductase alpha subunit: Pcal_1457, Pcal_1446; dissimilatory sulfite reductase beta subunit: Pcal_1445, Pcal_1456.

[Modules complete in this genome]
* Sulfur reduction, sulfur => sulfide (M00986)
